D-ribose degradation in Buttiauxella izardii

Class: Carbohydrate metabolism. Proteins placed by automatic annotation (unreviewed entries).

Sub-pathway: D-ribose 5-phosphate from beta-D-ribopyranose
Step 1 of 2: D-ribose pyranase (EC 5.4.99.62). Genes: rbsD (D6029_06055, A0A3A5JWS6)
  beta-D-ribopyranose = beta-D-ribofuranose [RHEA:25432]
Step 2 of 2: ribokinase (EC 2.7.1.15). Genes: rbsK (D6029_06075, A0A3A5K1R8)
  D-ribose + ATP = D-ribose 5-phosphate + ADP + H(+) [RHEA:13697]
